One subsystem of AGORA2 Staphylococcus pasteuri BAB3, a genome-scale metabolic model of Staphylococcus pasteuri BAB3, version 2.01: 7 reactions and 7 genes.

reaction | equation | compartment | EC | gene rule | PMID
1-pyrroline-5-carboxylate dehydrogenase | 1-Pyrroline-5-carboxylate + 2 H2O + NAD+ -> L-glutamate + H+ + NADH | cytosol | 1.5.1.12 | Staphylococcus_pasteuri_BAB3__.RAST.CDS.1664 | -
Glutamine Synthetase | ATP + L-glutamate + Ammonium -> ADP + L-glutamine + H+ + phosphate | cytosol | 6.3.1.2 | Staphylococcus_pasteuri_BAB3__.RAST.CDS.908 | -
L-Glutamate:NADP+ oxidoreductase (transaminating) | 2 L-glutamate + NADP+ <-> 2-Oxoglutarate + L-glutamine + H+ + NADPH | cytosol | 1.4.1.13 | Staphylococcus_pasteuri_BAB3__.RAST.CDS.2364 and Staphylococcus_pasteuri_BAB3__.RAST.CDS.2365 | -
D-alanine transaminase | 2-Oxoglutarate + D-alanine <-> D-Glutamate + Pyruvate | cytosol | 2.6.1.21 | Staphylococcus_pasteuri_BAB3__.RAST.CDS.1330 | -
glutamate racemase | D-Glutamate <-> L-glutamate | cytosol | 5.1.1.3 | Staphylococcus_pasteuri_BAB3__.RAST.CDS.767 | -
glutamate dehydrogenase (NAD) | L-glutamate + H2O + NAD+ -> 2-Oxoglutarate + H+ + NADH + Ammonium | cytosol | 1.4.1.4 | Staphylococcus_pasteuri_BAB3__.RAST.CDS.581 | -
1-pyrroline-5-carboxylate dehydrogenase | L-Glutamate 5-semialdehyde + H2O + NAD+ -> L-glutamate + 2 H+ + NADH | cytosol | 1.5.1.12 | Staphylococcus_pasteuri_BAB3__.RAST.CDS.1664 | -

Genes: Staphylococcus_pasteuri_BAB3__.RAST.CDS.1330, Staphylococcus_pasteuri_BAB3__.RAST.CDS.908, Staphylococcus_pasteuri_BAB3__.RAST.CDS.581, Staphylococcus_pasteuri_BAB3__.RAST.CDS.2364, Staphylococcus_pasteuri_BAB3__.RAST.CDS.2365, Staphylococcus_pasteuri_BAB3__.RAST.CDS.767, Staphylococcus_pasteuri_BAB3__.RAST.CDS.1664

Subsystem: Glutamate metabolism